# DNA replication - Ectopseudomonas chengduensis
KEGG pathway pche03030
Organism: Ectopseudomonas chengduensis (Prokaryotes > Bacteria > other Gammaproteobacteria > Ectopseudomonas)
Genes are placed on KEGG's reference pathway by orthology. The organism may not use every step.
Class: Genetic Information Processing > Replication and repair

## Genes
* QYM18_05065: 3'-5' exonuclease [K02342; EC 2.7.7.7]
* QYM18_07340: 3'-5' exonuclease [K02342; EC 2.7.7.7]
* QYM18_13640: exonuclease domain-containing protein [K02342; EC 2.7.7.7]
* dnaQ (QYM18_21025): DNA polymerase III subunit epsilon [K02342; EC 2.7.7.7]
* QYM18_03280: 3'-5' exonuclease [K02342; EC 2.7.7.7]
* dnaE (QYM18_23800): DNA polymerase III subunit alpha [K02337; EC 2.7.7.7]
* dnaX (QYM18_17970): DNA polymerase III subunit gamma/tau [K02343; EC 2.7.7.7]
* QYM18_15965: DNA polymerase III subunit delta' [K02341; EC 2.7.7.7]
* holA (QYM18_03570): DNA polymerase III subunit delta [K02340; EC 2.7.7.7]
* QYM18_01920: DNA polymerase III subunit chi [K02339; EC 2.7.7.7]
* dnaN (QYM18_07690): DNA polymerase III subunit beta [K02338; EC 2.7.7.7]
* dnaB (QYM18_10895): replicative DNA helicase [K02314; EC 5.6.2.3]
* dnaG (QYM18_04775): DNA primase [K02316; EC 2.7.7.101]
* QYM18_04220: single-stranded DNA-binding protein [K03111]
* rnhA (QYM18_21030): ribonuclease HI [K03469; EC 3.1.26.4]
* rnhB (QYM18_23805): ribonuclease HII [K03470; EC 3.1.26.4]
* polA (QYM18_08400): DNA polymerase I [K02335; EC 2.7.7.7]
* ligB (QYM18_09875): NAD-dependent DNA ligase LigB [K01972; EC 6.5.1.2]
* ligA (QYM18_22290): NAD-dependent DNA ligase LigA [K01972; EC 6.5.1.2]
